Nitrogen metabolism in Paramuricea clavata

Class: Energy metabolism. Proteins placed by automatic annotation (unreviewed entries).

Member: glutamate synthase (NADPH) (EC 1.4.1.13). Genes: PACLA_8A043465 (A0A6S7JWJ9)
  2 L-glutamate + NADP(+) = L-glutamine + 2-oxoglutarate + NADPH + H(+) [RHEA:15501]
